Pathway: Homologous recombination - Kocuria palustris
KEGG pathway kpl03440
Organism: Kocuria palustris (Prokaryotes > Bacteria > Actinomycetota > Kocuria)
The steps and any description are KEGG's general ones. This genome's genes are matched to them by orthology.
Class: Genetic Information Processing > Replication and repair

Genes:
- KPaMU14_00015: recombinase RecF [K03629]
- KPaMU14_05870: DNA recombination protein RecO [K03584]
- KPaMU14_11265: recombinase RecR [K06187]
- KPaMU14_08020: recombinase RecA [K03553]
- KPaMU14_06025: DNA polymerase I [K02335; EC 2.7.7.7]
- KPaMU14_05535: ATP-dependent DNA helicase RuvA [K03550]
- KPaMU14_05540: ATP-dependent DNA helicase RuvB [K03551; EC 5.6.2.4]
- KPaMU14_05530: crossover junction endodeoxyribonuclease RuvC [K01159; EC 3.1.21.10]
- KPaMU14_04495: ATP-dependent DNA helicase RecG [K03655; EC 5.6.2.4]
- KPaMU14_07185: DNA polymerase III subunit alpha [K02337; EC 2.7.7.7]
- KPaMU14_00010: DNA polymerase III subunit beta [K02338; EC 2.7.7.7]
- KPaMU14_11260: hypothetical protein [K02343; EC 2.7.7.7]
- KPaMU14_05790: DNA polymerase III subunit delta [K02340; EC 2.7.7.7]
- KPaMU14_02060: DNA polymerase III subunit delta' [K02341; EC 2.7.7.7]
- KPaMU14_03585: DNA polymerase III subunit epsilon [K02342; EC 2.7.7.7]
- KPaMU14_05745: primosomal protein N' [K04066; EC 5.6.2.4]
